# Vesicle trafficking > endomembrane trafficking > ESCRT (Endosomal Sorting Complex Required for Transport) complexes > ESCRT-III complex > VPS24 component

Organism: Arabidopsis thaliana
Source: MapMan bin assignment (Mercator4 X4, Ensembl Plants 39)

Genes assigned to this bin (1):
- VPS24.2 (SNF7 family protein)

Identifier: 22.6.4.3.4
Parent bin: Vesicle trafficking > endomembrane trafficking > ESCRT (Endosomal Sorting Complex Required for Transport) complexes > ESCRT-III complex
